Nucleotide Salvage Pathway in Nakamurella panacisegetis P4 7 KCTC 19426 CECT 7604
Subsystem of EMBL GEMs Nakamurella panacisegetis P4 7 KCTC 19426 CECT 7604, a genome-scale metabolic model of Nakamurella panacisegetis P4 7 KCTC 19426 CECT 7604. It holds 83 reactions and 63 genes.
The model file names no subsystems; reactions are grouped by the subsystem or pathway that their identifiers have in BiGG, VMH, KEGG or MetaCyc, so a group may be only a fragment of its pathway.

1. Adenosine deaminase, EC 3.5.4.4
   Adenosine + H+ + H2O => Inosine + Ammonium  (cytosol)
   Genes: WP_090476565.1 or WP_090480155.1

2. Inosine hydrolase, EC 3.2.2.8
   H2O + Inosine => Hypoxanthine + D-Ribose  (cytosol)
   Genes: WP_090474252.1

3. Hypoxanthine dehydrogenase, EC 1.17.1.4
   H2O + Hypoxanthine + NAD+ => H+ + NADH + Xanthine  (cytosol)
   Genes: WP_090474682.1 or (WP_090475888.1 and WP_090475889.1)

4. Purine-nucleoside phosphorylase (Xanthosine), EC 2.4.2.1
   Phosphate + Xanthosine <=> Alpha-D-Ribose 1-phosphate + Xanthine  (cytosol)
   Genes: WP_090476557.1 or WP_090476629.1

5. Purine-nucleoside phosphorylase (Adenosine), EC 2.4.2.1
   Adenosine + Phosphate <=> Adenine + Alpha-D-Ribose 1-phosphate  (cytosol)
   Genes: WP_090476557.1 or WP_090476629.1

6. Adenine deaminase, EC 3.5.4.2
   Adenine + H+ + H2O => Hypoxanthine + Ammonium  (cytosol)
   Genes: WP_090479334.1

7. Hypoxanthine phosphoribosyltransferase (Hypoxanthine), EC 2.4.2.8
   Hypoxanthine + 5-Phospho-alpha-D-ribose 1-diphosphate => IMP + Diphosphate  (cytosol)
   Genes: WP_090475042.1 or WP_090482019.1

8. Purine-nucleoside phosphorylase (Inosine), EC 2.4.2.15
   Inosine + Phosphate <=> Hypoxanthine + Alpha-D-Ribose 1-phosphate  (cytosol)
   Genes: WP_090476557.1 or WP_090476629.1

9. Purine-nucleoside phosphorylase (Deoxyinosine), EC 2.4.2.4
   Deoxyinosine + Phosphate <=> 2-Deoxy-D-ribose 1-phosphate + Hypoxanthine  (cytosol)
   Genes: WP_090476557.1 or WP_090476629.1

10. Deoxyuridine phosphorylase, EC 2.4.2.4
   Deoxyuridine + Phosphate <=> 2-Deoxy-D-ribose 1-phosphate + Uracil  (cytosol)
   Genes: WP_090476557.1

11. Purine-nucleoside phosphorylase (Deoxyadenosine), EC 2.4.2.1
   Deoxyadenosine + Phosphate <=> 2-Deoxy-D-ribose 1-phosphate + Adenine  (cytosol)
   Genes: WP_090476557.1 or WP_090476629.1

12. Purine-nucleoside phosphorylase (Deoxyguanosine), EC 2.4.2.4
   Deoxyguanosine + Phosphate <=> 2-Deoxy-D-ribose 1-phosphate + Guanine  (cytosol)
   Genes: WP_090476557.1 or WP_090476629.1

13. Thymidine phosphorylase, EC 2.4.2.4
   Phosphate + Thymidine <=> 2-Deoxy-D-ribose 1-phosphate + Thymine  (cytosol)
   Genes: WP_090476559.1

14. Guanine deaminase, EC 3.5.4.3
   Guanine + H+ + H2O => Ammonium + Xanthine  (cytosol)
   Genes: WP_090475891.1

15. Xanthine dehydrogenase, EC 1.17.1.4
   H2O + NAD+ + Xanthine => H+ + NADH + Urate  (cytosol)
   Genes: WP_090474682.1 or (WP_090475888.1 and WP_090475889.1)

16. Xanthine phosphoribosyltransferase, EC 2.4.2.8
   5-Phospho-alpha-D-ribose 1-diphosphate + Xanthine => Diphosphate + Xanthosine 5'-phosphate  (cytosol)
   Genes: WP_090475042.1

17. Guanine phosphoribosyltransferase, EC 2.4.2.8
   Guanine + 5-Phospho-alpha-D-ribose 1-diphosphate => GMP + Diphosphate  (cytosol)
   Genes: WP_090475042.1

18. Guanylate kinase (GMP:ATP), EC 2.7.4.8
   ATP + GMP <=> ADP + GDP  (cytosol)
   Genes: WP_090476781.1

19. Purine-nucleoside phosphorylase (Guanosine), EC 2.4.2.15
   Guanosine + Phosphate <=> Guanine + Alpha-D-Ribose 1-phosphate  (cytosol)
   Genes: WP_090476557.1 or WP_090476629.1

20. Adenine phosphoribosyltransferase, EC 2.4.2.8
   Adenine + 5-Phospho-alpha-D-ribose 1-diphosphate => AMP + Diphosphate  (cytosol)
   Genes: WP_090477570.1

21. Uracil phosphoribosyltransferase, EC 2.4.2.9
   5-Phospho-alpha-D-ribose 1-diphosphate + Uracil => Diphosphate + UMP  (cytosol)
   Genes: WP_090474316.1 or WP_090476621.1

22. 5'-nucleotidase (UMP), EC 3.1.3.5
   H2O + UMP => Phosphate + Uridine  (cytosol)
   Genes: WP_090474187.1

23. UMP kinase, EC 2.7.4.4
   ATP + UMP <=> ADP + UDP  (cytosol)
   Genes: WP_090478540.1 or WP_090482255.1

24. Adenylate kinase, EC 2.7.4.3
   AMP + ATP <=> 2 ADP  (cytosol)
   Genes: WP_090476387.1

25. Adentylate kinase (GTP), EC 2.7.4.4
   AMP + GTP <=> ADP + GDP  (cytosol)
   Genes: WP_090476387.1

26. Adenylate cyclase, EC 4.6.1.1
   ATP => CAMP + Diphosphate  (cytosol)
   Genes: WP_090476020.1

27. 3',5'-cyclic-nucleotide phosphodiesterase, EC 3.1.4.53
   CAMP + H2O => AMP + H+  (cytosol)
   Genes: WP_090475435.1 or WP_090480712.1 or WP_090482308.1

28. Adenosine kinase, EC 2.7.1.74
   Adenosine + ATP => ADP + AMP + H+  (cytosol)
   Genes: WP_090482430.1

29. Ap4A synthetase, EC 2.7.7
   2 ATP + H+ => P1,P4-Bis(5'-adenosyl) tetraphosphate + Diphosphate  (cytosol)
   Genes: WP_090482039.1

30. Ap4A hydrolase, EC 3.6.1.41
   P1,P4-Bis(5'-adenosyl) tetraphosphate + H2O => 2 ADP + 2 H+  (cytosol)
   Genes: WP_090482390.1

31. ATP amine hydrolysis (spontaneous), EC 3.5.4.18
   ATP + H+ + H2O => ITP + Ammonium  (cytosol)
   Genes: none (spontaneous)

32. Adentylate kinase (ITP)
   AMP + ITP <=> ADP + IDP  (cytosol)
   Genes: WP_090476387.1

33. Nucleoside-triphosphatase (ITP), EC 3.6.1.5
   H2O + ITP => H+ + IDP + Phosphate  (cytosol)
   Genes: WP_090474282.1

34. Nucleoside triphosphate pyrophosphorylase (itp), EC 3.6.1.8
   H2O + ITP => H+ + IMP + Diphosphate  (cytosol)
   Genes: WP_090473991.1 or WP_090481139.1

35. Cytosine deaminase, EC 3.5.4.1
   Cytosine + H+ + H2O => Ammonium + Uracil  (cytosol)
   Genes: WP_090474253.1 or WP_090481858.1

36. Cytidine deaminase, EC 3.5.4.5
   Cytidine + H+ + H2O => Ammonium + Uridine  (cytosol)
   Genes: WP_090476547.1

37. Cytidylate kinase (CMP), EC 2.7.4.25
   ATP + CMP <=> ADP + CDP  (cytosol)
   Genes: WP_090482255.1

38. Nucleoside-diphosphate kinase (ATP:CDP), EC 2.7.4.6
   ATP + CDP <=> ADP + CTP  (cytosol)
   Genes: WP_090480988.1

39. Nucleoside-triphosphatase (CTP), EC 3.6.1.5
   CTP + H2O => CDP + H+ + Phosphate  (cytosol)
   Genes: WP_090474282.1

40. Ribonucleoside-diphosphate reductase (CDP), EC 1.17.4.1
   CDP + Reduced thioredoxin => DCDP + H2O + Oxidized thioredoxin  (cytosol)
   Genes: WP_090475682.1 or WP_090477108.1

41. Cytidylate kinase (dCMP), EC 2.7.4.25
   ATP + DCMP <=> ADP + DCDP  (cytosol)
   Genes: WP_090482255.1

42. Nucleoside-diphosphate kinase (ATP:dCDP), EC 2.7.4.6
   ATP + DCDP <=> ADP + DCTP  (cytosol)
   Genes: WP_090480988.1

43. DCTP deaminase, EC 3.5.4.13
   DCTP + H+ + H2O => DUTP + Ammonium  (cytosol)
   Genes: WP_090475841.1

44. DUTP diphosphatase, EC 3.6.1.23
   DUTP + H2O => DUMP + H+ + Diphosphate  (cytosol)
   Genes: WP_090481139.1

45. 5'-nucleotidase (dUMP), EC 3.1.3.89
   DUMP + H2O => Deoxyuridine + Phosphate  (cytosol)
   Genes: WP_090474187.1

46. Deoxyuridine kinase (ATP:Deoxyuridine), EC 2.7.1.21
   ATP + Deoxyuridine => ADP + DUMP + H+  (cytosol)
   Genes: WP_090478814.1

47. Thymidylate synthase, EC 2.1.1.45
   DUMP + 5,10-Methylenetetrahydrofolate => 7,8-Dihydrofolate + DTMP  (cytosol)
   Genes: WP_090479010.1

48. DTMP kinase, EC 2.7.4.9
   ATP + DTMP <=> ADP + DTDP  (cytosol)
   Genes: WP_090474300.1 or WP_090476068.1

49. Nucleoside-diphosphate kinase (ATP:dTDP), EC 2.7.4.6
   ATP + DTDP <=> ADP + DTTP  (cytosol)
   Genes: WP_090480988.1

50. Nucleoside triphosphate pyrophosphorylase (dttp), EC 3.6.1.19
   DTTP + H2O => DTMP + H+ + Diphosphate  (cytosol)
   Genes: WP_090481139.1

51. 5'-nucleotidase (dTMP), EC 3.1.3.89
   DTMP + H2O => Phosphate + Thymidine  (cytosol)
   Genes: WP_090474187.1

52. Thymidine kinase (ATP:thymidine), EC 2.7.1.21
   ATP + Thymidine => ADP + DTMP + H+  (cytosol)
   Genes: WP_090478814.1

53. Nucleoside-diphosphate kinase (ATP:dUDP), EC 2.7.4.6
   ATP + DUDP <=> ADP + DUTP  (cytosol)
   Genes: WP_090480988.1

54. Nucleoside triphosphate pyrophosphorylase (dctp), EC 3.6.1.65
   DCTP + H2O => DCMP + H+ + Diphosphate  (cytosol)
   Genes: WP_090475687.1 or WP_090481139.1

55. Nucleoside triphosphate pyrophosphorylase (ctp), EC 3.6.1.8
   CTP + H2O => CMP + H+ + Diphosphate  (cytosol)
   Genes: WP_090475687.1 or WP_090481139.1

56. Deoxyadenosine deaminase, EC 3.5.4.4
   Deoxyadenosine + H+ + H2O => Deoxyinosine + Ammonium  (cytosol)
   Genes: WP_090480155.1

57. Diguanylate cyclase
   2 GTP => 2 Diphosphate + Cyclic diguanosine monophosphate  (cytosol)
   Genes: WP_090474133.1 or WP_090474609.1 or WP_090474976.1 or WP_090474978.1 or WP_090475452.1 or WP_090475671.1 or WP_090475691.1 or WP_090475762.1 or WP_090475844.1 or WP_090476016.1 or WP_090476273.1 or WP_090477450.1 or WP_090480152.1 or WP_090480410.1 or WP_090480709.1

58. GTP diphosphohydrolase, EC 3.6.1.5
   GTP + 2 H2O => GMP + 2 H+ + 2 Phosphate  (cytosol)
   Genes: WP_090482404.1

59. GTP amine hydrolysis (spontaneous)
   GTP + H+ + H2O => Ammonium + XTP  (cytosol)
   Genes: none (spontaneous)

60. Nucleoside triphosphate pyrophosphorylase (xtp), EC 3.6.1.66
   H2O + XTP => H+ + Diphosphate + Xanthosine 5'-phosphate  (cytosol)
   Genes: WP_090473991.1

61. Guanylate cyclase, EC 4.6.1.2
   GTP => 3',5'-Cyclic GMP + Diphosphate  (cytosol)
   Genes: WP_090476020.1

62. 3',5'-cyclic-nucleotide phosphodiesterase, EC 3.1.4.35
   3',5'-Cyclic GMP + H2O => GMP + H+  (cytosol)
   Genes: WP_090475435.1 or WP_090482308.1

63. Linear diguanylate phosphodiesterase
   H2O + 5-Phosphoguanylyl(3->5)guanosine => 2 GMP + H+  (cytosol)

64. Nucleoside-diphosphate kinase (ATP:GDP), EC 2.7.4.6
   ATP + GDP <=> ADP + GTP  (cytosol)
   Genes: WP_090480988.1

65. Nucleoside-diphosphate kinase (ATP:UDP), EC 2.7.4.6
   ATP + UDP <=> ADP + UTP  (cytosol)
   Genes: WP_090480988.1

66. Nucleoside triphosphate pyrophosphorylase (utp), EC 3.6.1.8
   H2O + UTP => H+ + Diphosphate + UMP  (cytosol)
   Genes: WP_090481139.1

67. Nicotinate-nucleotide adenylyltransferase, EC 2.7.7.18
   ATP + H+ + Nicotinate D-ribonucleotide <=> Deamino-NAD+ + Diphosphate  (cytosol)
   Genes: WP_090480983.1

68. 5'-nucleotidase (UMP), EC 3.1.3.5
   H2O + UMP => Phosphate + Uridine  (periplasm)
   Genes: WP_090475689.1

69. Nucleoside-triphosphatase (GTP), EC 3.6.5.6
   GTP + H2O => GDP + H+ + Phosphate  (cytosol)
   Genes: WP_090474282.1

70. Nucleoside triphosphate pyrophosphorylase (gtp), EC 3.6.1.8
   GTP + H2O => GMP + H+ + Diphosphate  (cytosol)
   Genes: WP_090481139.1

71. Nucleoside triphosphate pyrophosphorylase (atp), EC 3.6.1.8
   ATP + H2O => AMP + H+ + Diphosphate  (cytosol)
   Genes: WP_090481139.1

72. Nucleoside triphosphate tripolyhydrolase
   GTP + H2O => Guanosine + Inorganic triphosphate  (cytosol)
   Genes: WP_090480498.1

73. Ribonucleoside-diphosphate reductase (ADP), EC 1.17.4.1
   ADP + Reduced thioredoxin => DADP + H2O + Oxidized thioredoxin  (cytosol)
   Genes: WP_090475682.1 or WP_090477108.1

74. Deoxyadenylate kinase, EC 2.7.4.3
   ATP + DAMP <=> ADP + DADP  (cytosol)
   Genes: WP_090481755.1

75. Nucleoside-diphosphate kinase (ATP:dADP), EC 2.7.4.6
   ATP + DADP <=> ADP + DATP  (cytosol)
   Genes: WP_090480988.1

76. Nucleoside triphosphate pyrophosphorylase (datp), EC 3.6.1.19
   DATP + H2O => DAMP + H+ + Diphosphate  (cytosol)
   Genes: WP_090481139.1

77. Ribonucleoside-diphosphate reductase (GDP), EC 1.17.4.1
   GDP + Reduced thioredoxin => DGDP + H2O + Oxidized thioredoxin  (cytosol)
   Genes: WP_090475682.1 or WP_090477108.1

78. Deoxyguanylate kinase (dGMP:ATP), EC 2.7.4.8
   ATP + DGMP <=> ADP + DGDP  (cytosol)
   Genes: WP_090476781.1

79. Nucleoside-diphosphate kinase (ATP:dGDP), EC 2.7.4.6
   ATP + DGDP <=> ADP + DGTP  (cytosol)
   Genes: WP_090480988.1

80. Nucleoside triphosphate pyrophosphorylase (dgtp), EC 3.6.1.19
   DGTP + H2O => DGMP + H+ + Diphosphate  (cytosol)
   Genes: WP_090481139.1

81. Nucleoside triphosphate tripolyhydrolase, EC 3.1.5.1
   DGTP + H2O => Deoxyguanosine + Inorganic triphosphate  (cytosol)
   Genes: WP_090480498.1

82. Ribonucleoside-diphosphate reductase (UDP), EC 1.17.4.1
   Reduced thioredoxin + UDP => DUDP + H2O + Oxidized thioredoxin  (cytosol)
   Genes: WP_090475682.1 or WP_090477108.1

83. Xanthosine hydrolase, EC 3.2.2.1
   H2O + Xanthosine => D-Ribose + Xanthine  (cytosol)
   Genes: WP_090474252.1

Genes: WP_090476565.1, WP_090480155.1, WP_090479334.1, WP_090476387.1, WP_090476020.1, WP_090482430.1, WP_090477570.1, WP_090482390.1, WP_090482039.1, WP_090474253.1, WP_090481858.1, WP_090476547.1, WP_090482255.1, WP_090481755.1, WP_090475841.1, WP_090476781.1, WP_090474133.1, WP_090474609.1, WP_090474976.1, WP_090474978.1, WP_090475452.1, WP_090475671.1, WP_090475691.1, WP_090475762.1, WP_090475844.1, WP_090476016.1, WP_090476273.1, WP_090477450.1, WP_090480152.1, WP_090480410.1, WP_090480709.1, WP_090474300.1, WP_090476068.1, WP_090478814.1, WP_090476557.1, WP_090481139.1, WP_090482404.1, WP_090475891.1, WP_090475042.1, WP_090474682.1, WP_090475888.1, WP_090475889.1, WP_090482019.1, WP_090474252.1, WP_090480988.1, WP_090480983.1, WP_090474187.1, WP_090475689.1, WP_090474282.1, WP_090473991.1, WP_090475687.1, WP_090480498.1, WP_090475435.1, WP_090480712.1, WP_090482308.1, WP_090476629.1, WP_090475682.1, WP_090477108.1, WP_090476559.1, WP_090479010.1, WP_090478540.1, WP_090474316.1, WP_090476621.1